ABC transporters - Streptomyces violaceoruber
KEGG pathway svu02010
Organism: Streptomyces violaceoruber (Prokaryotes > Bacteria > Actinomycetota > Streptomyces)
Projected from a reference pathway through KEGG orthologs, so not all of it need apply to this organism.
Class: Environmental Information Processing > Membrane transport

[Interactions and regulation (reference wiring, genes placed by orthology)]
- Orthophosphate is linked to the complex of B1H20_18815 [pstB] + B1H20_18820 [pstA] + B1H20_18825 [pstC] + B1H20_18830 [pstS] (relation type not given).
- Teichoic acid is linked to the complex of B1H20_12100 [tagH]/B1H20_31575 [tagH] + B1H20_12095 [tagG]/B1H20_31570 [tagG] (relation type not given).
- Taurine is linked to the complex of B1H20_20940 [tauB] + B1H20_20930 [tauC] + B1H20_20935 [tauA] (relation type not given).
- Alkanesulfonate is linked to the complex of B1H20_02865 [ssuB]/B1H20_29000 [ssuB] + B1H20_02860 [ssuC]/B1H20_28995 [ssuC] + B1H20_02870 [ssuA]/B1H20_29005 [ssuA] (relation type not given).
- Hemine is linked to the complex of B1H20_29570 [hrtA] + B1H20_29565 [hrtB] (relation type not given).
- Oleandomycin is linked to the complex of B1H20_08165 [oleC4] + B1H20_08170 [oleC5] (relation type not given).
- Spermidine/Putrescine is linked to the complex of B1H20_26855 [potA] + B1H20_26860 [potB] + B1H20_26865 [potC] + B1H20_26765 [potD]/B1H20_26850 [potD] (relation type not given).
- Thiamine is linked to the complex of B1H20_26735 [thiQ] + B1H20_26730 [thiP] + B1H20_26725 [thiB] (relation type not given).
- Molybdate is linked to the complex of B1H20_16015 [modC] + B1H20_16010 [modA] (relation type not given).
- L-Glutamate is linked to the complex of B1H20_27350 [gluA]/B1H20_29710 [gluA] + B1H20_27335 [gluD]/B1H20_29725 [gluD] + B1H20_27340 [gluC]/B1H20_29720 [gluC] + B1H20_27345 [gluB]/B1H20_29715 [gluB] (relation type not given).
- 2-Aminoethylphosphonate is linked to the complex of B1H20_11305 [phnV] + B1H20_11315 [phnT] + B1H20_11300 [phnS] + B1H20_11310 [phnU] (relation type not given).
- Maltose/Maltodextrin is linked to B1H20_19345 [msmX] (relation type not given).
- Betaine/Choline/L-Proline is linked to the complex of B1H20_05025 [proV]/B1H20_31025 [proV] + B1H20_05020 [proW]/B1H20_31030 [proW] + B1H20_31035 [proX] (relation type not given).
- Betaine/Choline/L-Proline is linked to the complex of B1H20_11735 [opuA]/B1H20_19755 [opuA]/B1H20_33040 [opuA] + B1H20_11730 [opuBD] group (B1H20_11730 [opuBD], B1H20_11740 [opuBD], B1H20_19760 [opuBD], B1H20_19765 [opuBD], B1H20_33020 [opuBD], B1H20_33025 [opuBD]) + B1H20_11745 [opuC]/B1H20_19770 [opuC]/B1H20_33030 [opuC] (relation type not given).
- Galactose oligosaccharide/Cyclomaltodextrin/Maltodextrin is linked to the complex of B1H20_19345 [msmX] + B1H20_07995 [ganQ] + B1H20_08000 [ganP] + B1H20_08005 [cycB] (relation type not given).
- L-Valine/L-Leucine/L-Isoleucine is linked to the complex of B1H20_06835 [livF]/B1H20_28260 [livF] + B1H20_06830 [livG]/B1H20_28265 [livG] + B1H20_06825 [livM] + B1H20_06820 [livH]/B1H20_28270 [livH] + B1H20_06815 [livK]/B1H20_20570 [livK]/B1H20_28275 [livK] (relation type not given).
- Melibiose/Raffinose/Isomaltotriose is linked to B1H20_19345 [msmX] (relation type not given).
- Mannitol/D-Sorbitol is linked to the complex of B1H20_19345 [msmX] + B1H20_33405 [smoG] + B1H20_33410 [smoF] + B1H20_33415 [smoE] (relation type not given).
- D-Methionine is linked to the complex of B1H20_04735 [metN] + B1H20_04730 [metI] + B1H20_04725 [metQ] (relation type not given).
- Sucrose/Maltose/alpha,alpha-Trehalose is linked to the complex of B1H20_12030 [aglE] + B1H20_19345 [msmX] + B1H20_12040 [aglG] + B1H20_12035 [aglF] (relation type not given).
- Oligopeptide is linked to the complex of B1H20_23930 [oppF]/B1H20_23955 [oppF] + B1H20_23925 [oppD]/B1H20_23950 [oppD] + B1H20_23920 [oppC]/B1H20_23945 [oppC] + B1H20_23915 [oppB]/B1H20_23940 [oppB] + B1H20_23910 [oppA]/B1H20_23935 [oppA] (relation type not given).
- N-Acetyl-D-glucosamine is linked to the complex of B1H20_28470 [ngcG] + B1H20_28465 [ngcF] + B1H20_28460 [ngcE] (relation type not given).
- Cellobiose is linked to the complex of B1H20_19345 [msmX] + B1H20_11105 [cebG]/B1H20_14615 [cebG] + B1H20_11110 [cebF]/B1H20_14610 [cebF] + B1H20_11115 [cebE]/B1H20_14605 [cebE] (relation type not given).
- alpha-1,5-L-Arabinobiose/alpha-1,5-L-Arabinotriose/alpha-1,5-L-Arabinotetraose is linked to B1H20_19345 [msmX] (relation type not given).
- Chitobiose is linked to the complex of B1H20_11860 [dasC]/B1H20_24545 [dasC] + B1H20_11865 [dasB]/B1H20_24540 [dasB] + B1H20_11870 [dasA]/B1H20_24535 [dasA]/B1H20_32530 [dasA] + B1H20_19345 [msmX] (relation type not given).
- Phospholipid is linked to the complex of B1H20_31235 [mlaF] + B1H20_31240 [mlaE]/B1H20_31245 [mlaE] + B1H20_31250 [mlaD] group (B1H20_31250 [mlaD], B1H20_31255 [mlaD], B1H20_31260 [mlaD], B1H20_31265 [mlaD], B1H20_31270 [mlaD], B1H20_31275 [mlaD]) (relation type not given).
- Coelichelin/Fe-enterobactin is linked to the complex of B1H20_02610 [fepB] group (B1H20_02610 [fepB], B1H20_01520 [desE], B1H20_00895 [fagD], B1H20_01070 [fagD], B1H20_01585 [fagD], B1H20_08395 [fagD], B1H20_14315 [fagD], B1H20_26275 [fagD], B1H20_27995 [fagD], B1H20_28965 [fagD], B1H20_33355 [fagD]) + B1H20_00925 [fepD] group (B1H20_00925 [fepD], B1H20_01085 [fepD], B1H20_01580 [fepD], B1H20_02600 [fepD], B1H20_14300 [fepD], B1H20_26260 [fepD], B1H20_28000 [fepD], B1H20_28970 [fepD], B1H20_33320 [fepD]) + fecE group (fecE, B1H20_01075 [fepC], B1H20_01570 [fepC], B1H20_05940 [fepC], B1H20_14310 [fepC], B1H20_26270 [fepC], B1H20_28980 [fepC]) + B1H20_01080 [fepG] group (B1H20_01080 [fepG], B1H20_01575 [fepG], B1H20_02595 [fepG], B1H20_14305 [fepG], B1H20_26265 [fepG], B1H20_28005 [fepG], B1H20_28975 [fepG], B1H20_33325 [fepG]) (relation type not given).
- Fe(III)hydroxamate is linked to the complex of B1H20_14375 [fhuD] + B1H20_14380 [fhuB] + B1H20_14370 [fhuC] (relation type not given).
- D-Glucose/D-Mannose is linked to B1H20_19345 [msmX] (relation type not given).
- Adenosine/Inosine/Uridine is linked to the complex of B1H20_22775 [bmpA] + B1H20_22790 [nupC] + B1H20_22780 [nupA] + B1H20_22785 [nupB] (relation type not given).
- Zinc cation is linked to the complex of B1H20_09690 [znuC] + B1H20_09695 [znuB] + B1H20_09685 [znuA] (relation type not given).
- D-Xylose is linked to the complex of B1H20_28485 [xylG]/B1H20_34025 [xylG] + B1H20_28490 [xylH]/B1H20_34020 [xylH] + B1H20_28480 [xylF]/B1H20_34030 [xylF] (relation type not given).
- AI-2/D-Ribose/D-Xylose is linked to the complex of B1H20_30655 [rbsA] + B1H20_30660 [rbsC] + B1H20_30665 [rbsB]/B1H20_30930 [rbsB] (relation type not given).
- D-Galactofuranose is linked to the complex of B1H20_01645 [ytfQ] + B1H20_01640 [ytfR] + B1H20_01630 [ytfT]/B1H20_01635 [ytfT] (relation type not given).
- Biotin is linked to B1H20_10160 [bioY] (relation type not given).
- Biotin is linked to the complex of B1H20_01005 [ecfT]/B1H20_08550 [ecfT] + B1H20_10160 [bioY] (relation type not given).

[Genes]
- B1H20_20935: glycine/betaine ABC transporter substrate-binding protein [K15551]
- B1H20_20930: ABC transporter permease [K15552]
- B1H20_20940: ABC transporter [K10831; EC 7.6.2.7]
- B1H20_02870: ABC transporter substrate-binding protein [K15553]
- B1H20_29005: sulfate ABC transporter substrate-binding protein [K15553]
- B1H20_02860: ABC transporter permease [K15554]
- B1H20_28995: sulfate ABC transporter permease [K15554]
- B1H20_02865: aliphatic sulfonate ABC transporter ATP-binding protein [K15555; EC 7.6.2.14]
- B1H20_29000: sulfate ABC transporter ATP-binding protein [K15555; EC 7.6.2.14]
- B1H20_16010: molybdate ABC transporter substrate-binding protein [K02020]
- B1H20_16015: molybdenum ABC transporter permease subunit [K02017; EC 7.3.2.5]
- B1H20_26725: thiamine ABC transporter substrate-binding protein [K02064]
- B1H20_26730: iron ABC transporter permease [K02063]
- B1H20_26735: iron ABC transporter ATP-binding protein [K02062; EC 7.6.2.15]
- B1H20_26765: polyamine ABC transporter substrate-binding protein [K11069]
- B1H20_26850: ABC transporter substrate-binding protein [K11069]
- B1H20_26865: ABC transporter permease [K11070]
- B1H20_26860: ABC transporter permease [K11071]
- B1H20_26855: spermidine/putrescine ABC transporter ATP-binding protein [K11072; EC 7.6.2.11]
- B1H20_11300: 2-aminoethylphosphonate ABC transporter substrate-binding protein [K11081]
- B1H20_11305: ABC transporter permease [K11082]
- B1H20_11310: 2-aminoethylphosphonate ABC transporter permease subunit [K11083]
- B1H20_11315: 2-aminoethylphosphonate ABC transport system ATP-binding subunit PhnT [K11084]
- B1H20_05020: glycine/betaine ABC transporter permease [K02001]
- B1H20_31035: glycine/betaine ABC transporter substrate-binding protein [K02002]
- B1H20_31030: glycine/betaine ABC transporter permease [K02001]
- B1H20_05025: glycine/betaine ABC transporter ATP-binding protein [K02000; EC 7.6.2.9]
- B1H20_31025: glycine/betaine ABC transporter ATP-binding protein [K02000; EC 7.6.2.9]
- B1H20_11745: glycine/betaine ABC transporter substrate-binding protein [K05845]
- B1H20_19770: amino acid ABC transporter substrate-binding protein [K05845]
- B1H20_33030: ABC transporter substrate-binding protein [K05845]
- B1H20_11730: ABC transporter permease [K05846]
- B1H20_11740: permease [K05846]
- B1H20_19760: ABC transporter permease [K05846]
- B1H20_19765: ABC transporter permease [K05846]
- B1H20_33020: ABC transporter permease [K05846]
- B1H20_33025: ABC transporter permease [K05846]
- B1H20_11735: polyamine ABC transporter ATP-binding protein [K05847; EC 7.6.2.9]
- B1H20_19755: ABC transporter ATP-binding protein [K05847; EC 7.6.2.9]
- B1H20_33040: ABC transporter ATP-binding protein [K05847; EC 7.6.2.9]
- B1H20_19345: ABC transporter ATP-binding protein [K10112; EC 7.5.2.-]
- B1H20_08005: sugar ABC transporter substrate-binding protein [K15770]
- B1H20_08000: ABC transporter permease [K15771]
- B1H20_07995: ABC transporter permease [K15772]
- B1H20_33415: sugar ABC transporter substrate-binding protein [K10227]
- B1H20_33410: sugar ABC transporter permease [K10228]
- B1H20_33405: sugar ABC transporter permease [K10229]
- B1H20_12030: sugar ABC transporter substrate-binding protein [K10232]
- B1H20_12035: ABC transporter permease [K10233]
- B1H20_12040: sugar ABC transporter permease [K10234]
- B1H20_28460: carbohydrate ABC transporter, N-acetylglucosamine/diacetylchitobiose-binding protein [K10200]
- B1H20_28465: ABC transporter permease [K10201]
- B1H20_28470: sugar ABC transporter permease [K10202]
- B1H20_11115: sugar-binding protein [K10240]
- B1H20_14605: sugar-binding protein [K10240]
- B1H20_11110: ABC transporter permease [K10241]
- B1H20_14610: ABC transporter permease [K10241]
- B1H20_11105: sugar ABC transporter permease [K10242]
- B1H20_14615: sugar ABC transporter permease [K10242]
- B1H20_11870: ABC transporter substrate-binding protein [K17329]
- B1H20_24535: sugar transporter [K17329]
- B1H20_32530: sugar transporter [K17329]
- B1H20_11865: sugar transporter [K17330]
- B1H20_24540: sugar ABC transporter permease [K17330]
- B1H20_11860: sugar ABC transporter permease [K17331]
- B1H20_24545: sugar ABC transporter permease [K17331]
- B1H20_31250: ABC transporter substrate-binding protein [K02067]
- B1H20_31255: MCE family protein [K02067]
- B1H20_31260: ABC transporter substrate-binding protein [K02067]
- B1H20_31265: ABC transporter substrate-binding protein [K02067]
- B1H20_31270: virulence factor Mce family protein Precursor [K02067]
- B1H20_31275: ABC transporter substrate-binding protein [K02067]
- B1H20_31240: ABC transporter permease [K02066]
- B1H20_31245: ABC transporter permease [K02066]
- B1H20_31235: ABC transporter ATP-binding protein [K02065]
- B1H20_22775: BMP family ABC transporter substrate-binding protein [K07335]
- B1H20_22785: ABC transporter permease [K23535]
- B1H20_22790: ABC transporter permease [K23536]
- B1H20_22780: heme ABC transporter ATP-binding protein [K23537]
- B1H20_30665: sugar ABC transporter substrate-binding protein [K10439]
- B1H20_30930: transporter [K10439]
- B1H20_30660: ABC transporter [K10440]
- B1H20_30655: sugar ABC transporter ATP-binding protein [K10441; EC 7.5.2.7]
- B1H20_30940: D-ribose pyranase [K06726; EC 5.4.99.62]
- B1H20_01645: LacI family transcriptional regulator [K23508]
- B1H20_01630: ATPase [K23509]
- B1H20_01635: ATPase [K23509]
- B1H20_01640: sugar ABC transporter ATP-binding protein [K10820; EC 7.5.2.9]
- B1H20_28480: ABC transporter substrate-binding protein [K10543]
- B1H20_34030: ABC transporter substrate-binding protein [K10543]
- B1H20_28490: ABC transporter permease [K10544]
- B1H20_34020: ABC transporter permease [K10544]
- B1H20_28485: ABC transporter ATP-binding protein [K10545; EC 7.5.2.10]
- B1H20_34025: ABC transporter ATP-binding protein [K10545; EC 7.5.2.10]
- B1H20_18830: phosphate ABC transporter substrate-binding protein PstS [K02040]
- B1H20_18825: phosphate ABC transporter permease subunit PstC [K02037]
- B1H20_18820: phosphate ABC transporter, permease protein PstA [K02038]
- B1H20_18815: phosphate ABC transporter ATP-binding protein [K02036; EC 7.3.2.1]
- B1H20_27345: ABC transporter substrate-binding protein [K10005]
- B1H20_29715: ABC transporter substrate-binding protein [K10005]
- B1H20_27340: amino acid ABC transporter permease [K10006]
- B1H20_29720: amino acid ABC transporter permease [K10006]
- B1H20_27335: amino acid ABC transporter permease [K10007]
- B1H20_29725: amino acid ABC transporter permease [K10007]
- B1H20_27350: glutamate ABC transporter ATP-binding protein [K10008; EC 7.4.2.1]
- B1H20_29710: glutamate ABC transporter ATP-binding protein [K10008; EC 7.4.2.1]
- B1H20_06815: branched chain amino acid ABC transporter substrate-binding protein [K01999]
- B1H20_20570: flagellar motor protein MotA [K01999]
- B1H20_28275: amino acid ABC transporter substrate-binding protein [K01999]
- B1H20_06820: branched-chain amino acid ABC transporter permease [K01997]
- B1H20_28270: branched-chain amino acid ABC transporter permease [K01997]
- B1H20_06825: branched-chain amino acid ABC transporter permease [K01998]
- B1H20_06830: ABC transporter ATP-binding protein [K01995]
- B1H20_28265: ABC transporter ATP-binding protein [K01995]
- B1H20_06835: ABC transporter ATP-binding protein [K01996]
- B1H20_28260: ABC transporter ATP-binding protein [K01996]
- B1H20_04725: metal ABC transporter substrate-binding protein [K02073]
- B1H20_04730: ABC transporter permease [K02072]
- B1H20_04735: methionine ABC transporter ATP-binding protein [K02071]
- B1H20_23910: peptide ABC transporter substrate-binding protein [K15580]
- B1H20_23935: peptide ABC transporter substrate-binding protein [K15580]
- B1H20_23915: ABC transporter permease [K15581]
- B1H20_23940: ABC transporter permease [K15581]
- B1H20_23920: peptide ABC transporter permease [K15582]
- B1H20_23945: peptide ABC transporter permease [K15582]
- B1H20_23925: ABC transporter ATP-binding protein [K15583]
- B1H20_23950: ABC transporter ATP-binding protein [K15583]
- B1H20_23930: ABC transporter ATP-binding protein [K10823]
- B1H20_23955: ABC transporter ATP-binding protein [K10823]
- B1H20_02610: ferric enterobactin (enterochelin)-binding protein [K23185]
- B1H20_01520: ABC transporter substrate-binding protein [K25287]
- B1H20_00895: iron-siderophore ABC transporter substrate-binding protein [K25286]
- B1H20_01070: iron siderophore-binding protein [K25286]
- B1H20_01585: ABC transporter substrate-binding protein [K25286]
- B1H20_08395: ABC transporter substrate-binding protein [K25286]
- B1H20_14315: iron-siderophore ABC transporter substrate-binding protein [K25286]
- B1H20_26275: ABC transporter substrate-binding protein [K25286]
- B1H20_27995: iron ABC transporter substrate-binding protein [K25286]
- B1H20_28965: iron ABC transporter substrate-binding protein [K25286]
- B1H20_33355: iron ABC transporter substrate-binding protein [K25286]
- B1H20_00925: Fe3+-hydroxamate ABC transporter permease FhuB [K23186]
- B1H20_01085: iron ABC transporter permease [K23186]
- B1H20_01580: iron ABC transporter permease [K23186]
- B1H20_02600: ABC transporter permease [K23186]
- B1H20_14300: iron ABC transporter permease [K23186]
- B1H20_26260: iron ABC transporter permease [K23186]
- B1H20_28000: iron ABC transporter permease [K23186]
- B1H20_28970: iron ABC transporter permease [K23186]
- B1H20_33320: ABC transporter permease [K23186]
- B1H20_01080: iron ABC transporter [K23187]
- B1H20_01575: ABC transporter permease [K23187]
- B1H20_02595: iron ABC transporter permease [K23187]
- B1H20_14305: iron ABC transporter [K23187]
- B1H20_26265: iron ABC transporter [K23187]
- B1H20_28005: ferrichrome ABC transporter permease [K23187]
- B1H20_28975: iron ABC transporter permease [K23187]
- B1H20_33325: hypothetical protein [K23187]
- fecE (B1H20_00890): iron-dicitrate transporter ATP-binding subunit [K23188; EC 7.2.2.17, 7.2.2.-]
- B1H20_01075: ABC transporter [K23188; EC 7.2.2.17, 7.2.2.-]
- B1H20_01570: iron dicitrate ABC transporter ATP-binding protein [K23188; EC 7.2.2.17, 7.2.2.-]
- B1H20_05940: ABC transporter [K23188; EC 7.2.2.17, 7.2.2.-]
- B1H20_14310: ABC transporter [K23188; EC 7.2.2.17, 7.2.2.-]
- B1H20_26270: iron dicitrate ABC transporter ATP-binding protein [K23188; EC 7.2.2.17, 7.2.2.-]
- B1H20_28980: cobalamin/Fe3+-siderophore ABC transporter ATP-binding protein [K23188; EC 7.2.2.17, 7.2.2.-]
- B1H20_14375: Fe3+-hydroxamate ABC transporter [K23227]
- B1H20_14380: ABC transporter permease [K23228]
- B1H20_14370: iron ABC transporter [K10829; EC 7.2.2.16]
- B1H20_09685: zinc ABC transporter substrate-binding protein [K09815]
- B1H20_09695: ABC transporter [K09816]
- B1H20_09690: ABC transporter [K09817; EC 7.2.2.20]
- B1H20_10160: biotin transporter BioY [K03523]
- B1H20_01005: cobalt ABC transporter permease [K16785]
- B1H20_08550: cobalt ABC transporter permease [K16785]
- B1H20_12095: ABC transporter [K09692]
- B1H20_31570: ABC transporter [K09692]
- B1H20_12100: teichoic acid ABC transporter ATP-binding protein [K09693; EC 7.5.2.4]
- B1H20_31575: teichoic acid ABC transporter ATP-binding protein [K09693; EC 7.5.2.4]
- B1H20_29565: ABC transporter substrate-binding protein [K09813]
- B1H20_29570: ABC transporter ATP-binding protein [K09814; EC 7.6.2.-]
- B1H20_08170: ABC transporter [K18233]
- B1H20_08165: daunorubicin/doxorubicin resistance ABC transporter ATP-binding protein DrrA [K18232]
- B1H20_11990: ABC transporter permease [K09811]
- B1H20_11995: cell division ATP-binding protein FtsE [K09812]
- B1H20_09195: multidrug ABC transporter ATP-binding protein [K18887]
- B1H20_09200: multidrug ABC transporter ATP-binding protein [K18888]
- B1H20_32935: multidrug ABC transporter ATP-binding protein [K16012]
- B1H20_32930: cytochrome bd biosynthesis ABC transporter ATP-binding protein [K16013]
- B1H20_17430: ABC transporter [K16014]
- B1H20_01375: ABC transporter ATP-binding protein [K18230]
- B1H20_31070: ABC transporter ATP-binding protein [K18230]
